Regulon: Lj5g3v1533330 targets
Species: Lotus japonicus
Database: PlantRegMap
Method: promoter scan with the factor's binding motif, no further support

Genes with the motif in their promoter (1565):
Lj1g3v4790850, Lj5g3v0539770, Lj3g3v0824710, Lj0g3v0076259, Lj1g3v4288990, Lj1g3v3356580, Lj2g3v2448250, Lj0g3v0042309, Lj3g3v1642280, Lj3g3v0429260, Lj0g3v0188499, Lj0g3v0041149, Lj0g3v0193989, Lj0g3v0148589, Lj6g3v1589760, Lj6g3v0437410, Lj2g3v2000300.3, Lj3g3v0428590, Lj1g3v3329590, Lj0g3v0171129, Lj1g3v0764340, Lj3g3v2888360, Lj5g3v1774850, Lj0g3v0022879, Lj2g3v3339260,
Lj1g3v4289000, Lj0g3v0109469, Lj0g3v0196209, Lj0g3v0124809, Lj0g3v0075789, Lj4g3v1720820, Lj1g3v4226840, Lj3g3v0428730, Lj4g3v0485130, Lj1g3v1686680, Lj0g3v0273439, Lj4g3v3002690, Lj0g3v0277589, Lj3g3v0948920, Lj5g3v1415370, Lj4g3v3061530, Lj1g3v4159140, Lj2g3v1338980, Lj0g3v0057089, Lj0g3v0148329, Lj1g3v2432900, Lj3g3v0966510, Lj3g3v1571300, Lj0g3v0140339, Lj3g3v1423960,
Lj3g3v2995620, Lj3g3v0129260, Lj3g3v0755020, Lj4g3v1273550, Lj1g3v0416410, Lj1g3v4764270, Lj2g3v3091750, Lj1g3v4763610, Lj2g3v1467930, Lj4g3v0451160, Lj6g3v1259700, Lj0g3v0104519, Lj1g3v1078930, Lj4g3v0119940, Lj0g3v0111229, Lj4g3v0877640, Lj1g3v4528360, Lj1g3v2512620, Lj3g3v1408630, Lj1g3v5021010, Lj0g3v0109209, Lj1g3v2580810, Lj4g3v0548760, Lj0g3v0000059, Lj2g3v0438880,
Lj0g3v0253019, Lj1g3v1842270, Lj2g3v2365750, Lj0g3v0146749, Lj3g3v1953420, Lj0g3v0283489, Lj3g3v3752230, Lj3g3v3476790, Lj0g3v0022859, Lj1g3v3642090, Lj0g3v0085259, Lj5g3v1794700, Lj0g3v0066819, Lj3g3v1049020, Lj0g3v0152449, Lj4g3v0685420, Lj0g3v0077539, Lj5g3v2166120, Lj4g3v0877670, Lj0g3v0144259, Lj5g3v0539950, Lj4g3v1632030, Lj3g3v0064480, Lj0g3v0071819, Lj6g3v1078070,
Lj1g3v4289080, Lj3g3v2848760, Lj3g3v2666520, Lj0g3v0070729, Lj4g3v1440780, Lj0g3v0234309, Lj2g3v1019930, Lj2g3v2001870, Lj1g3v1386480, Lj5g3v2302870, Lj4g3v2215170, Lj0g3v0284199, Lj0g3v0188589, Lj0g3v0017449, Lj0g3v0073459, Lj4g3v0462540, Lj1g3v4902140, Lj2g3v0878960, Lj0g3v0119019, Lj0g3v0158689, Lj0g3v0000389, Lj0g3v0158659, Lj1g3v3975840, Lj0g3v0069729, Lj5g3v2302880,
Lj3g3v0966070, Lj0g3v0035039, Lj1g3v5062640, Lj5g3v1605670, Lj2g3v2379070, Lj3g3v0744720, Lj0g3v0124529, Lj2g3v1659640, Lj2g3v3085490, Lj1g3v4578630, Lj4g3v2282950, Lj6g3v1201210, Lj1g3v1078940, Lj0g3v0092339, Lj0g3v0002819, Lj3g3v1680430, Lj1g3v1183590, Lj0g3v0055289, Lj4g3v0912450, Lj0g3v0002499, Lj5g3v2045030, Lj1g3v1767770, Lj5g3v1697360, Lj5g3v0769390, Lj0g3v0166979,
Lj3g3v1953350, Lj0g3v0036249, Lj4g3v2267470, Lj3g3v2576140, Lj0g3v0180959, Lj3g3v0618140, Lj4g3v2861680, Lj0g3v0097709, Lj0g3v0276439, Lj3g3v1487160, Lj6g3v0920870, Lj0g3v0040689, Lj0g3v0149579, Lj5g3v1774610, Lj5g3v0780800, Lj5g3v0659470, Lj1g3v0264250, Lj4g3v0877630, Lj5g3v0615450, Lj4g3v0496640, Lj1g3v1720110, Lj4g3v0732800, Lj0g3v0212229, Lj3g3v0933430, Lj0g3v0113109,
Lj2g3v1648050, Lj0g3v0140839, Lj1g3v0411260, Lj6g3v2006240, Lj5g3v0889470, Lj4g3v1881800, Lj0g3v0089249, Lj0g3v0137819, Lj5g3v1073920, Lj0g3v0066379, Lj2g3v1468570, Lj0g3v0107749, Lj4g3v0484810, Lj3g3v3281690, Lj4g3v1823550, Lj6g3v0433930, Lj3g3v0965850, Lj1g3v3330560, Lj2g3v1691060, Lj3g3v0966160, Lj3g3v2658850, Lj5g3v0931580, Lj4g3v1090550, Lj3g3v1906600, Lj5g3v1015010,
Lj3g3v3486830, Lj4g3v1877070, Lj1g3v1788100, Lj2g3v0632190, Lj1g3v0130090, Lj0g3v0189699, Lj1g3v3975860, Lj3g3v2693330, Lj4g3v0962290, Lj1g3v4551330, Lj0g3v0287809, Lj0g3v0079219, Lj0g3v0182119, Lj0g3v0002019, Lj3g3v2809330, Lj0g3v0022829, Lj1g3v4107100, Lj6g3v0927160, Lj0g3v0284469, Lj0g3v0062679, Lj2g3v2003030, Lj0g3v0032649, Lj0g3v0186079, Lj5g3v2234520, Lj1g3v1049420,
Lj0g3v0176529, Lj1g3v0786100, Lj0g3v0063969, Lj0g3v0010969, Lj3g3v1663480, Lj5g3v1598490, Lj4g3v1330160, Lj4g3v0473890, Lj0g3v0080339, Lj6g3v1995870, Lj6g3v1270770, Lj2g3v0907510, Lj0g3v0023669, Lj2g3v1010180, Lj6g3v1065890, Lj2g3v2002110, Lj1g3v0318190, Lj0g3v0016099, Lj0g3v0199229, Lj3g3v1408640, Lj0g3v0185259, Lj0g3v0124779, Lj0g3v0163739, Lj1g3v0180960, Lj3g3v0966090,
Lj5g3v2045950, Lj3g3v0464870, Lj0g3v0130889, Lj1g3v0411370, Lj4g3v3114110, Lj3g3v2318240, Lj4g3v0338410, Lj5g3v0746870, Lj1g3v0489000, Lj0g3v0186369, Lj2g3v0226940, Lj4g3v0506900, Lj1g3v2140860, Lj5g3v1498100, Lj1g3v2373560, Lj5g3v1145170, Lj0g3v0249629, Lj2g3v1389130, Lj0g3v0090429, Lj4g3v0573940, Lj5g3v0704370, Lj1g3v3040480, Lj0g3v0189719, Lj0g3v0153849, Lj6g3v2192190,
Lj1g3v3063870, Lj0g3v0228129, Lj3g3v2995820, Lj5g3v0085090, Lj2g3v1659260, Lj0g3v0284359, Lj3g3v0938050, Lj1g3v2582270, Lj0g3v0184539, Lj0g3v0013539, Lj5g3v0975810, Lj0g3v0039749, Lj5g3v0641490, Lj1g3v2035300, Lj0g3v0270059, Lj2g3v0489010, Lj3g3v2735020, Lj1g3v4551140, Lj0g3v0192659, Lj0g3v0109599, Lj5g3v1723860, Lj0g3v0214169, Lj0g3v0202109, Lj0g3v0203369, Lj4g3v2363100,
Lj5g3v1131900, Lj4g3v2604370, Lj0g3v0116779, Lj1g3v4955520, Lj3g3v0139620, Lj1g3v0268890, Lj2g3v2659340, Lj1g3v5020780, Lj0g3v0130049, Lj5g3v0659700, Lj0g3v0250399, Lj4g3v0331610, Lj2g3v1195300, Lj5g3v0615460, Lj4g3v2513900, Lj5g3v0962230, Lj2g3v1172630, Lj4g3v1083880, Lj1g3v1732430, Lj0g3v0274109, Lj1g3v4203420, Lj3g3v0755280, Lj1g3v4806320, Lj2g3v1034520, Lj0g3v0189119,
Lj1g3v5033400, Lj0g3v0011249, Lj6g3v1090160, Lj2g3v1873580, Lj0g3v0037069, Lj3g3v2848770, Lj1g3v2625910, Lj1g3v1063590, Lj2g3v2661610, Lj5g3v1174240, Lj1g3v3834350, Lj6g3v0927640, Lj1g3v4382260, Lj0g3v0273769, Lj5g3v2166110, Lj0g3v0152959, Lj0g3v0075629, Lj0g3v0173579, Lj6g3v1602960, Lj2g3v0561170, Lj6g3v1450720, Lj0g3v0253199, Lj5g3v2259670, Lj5g3v0104700, Lj1g3v5060820,
Lj4g3v1047900, Lj2g3v0252250, Lj1g3v2036330, Lj1g3v2580820, Lj0g3v0217239, Lj0g3v0234029, Lj2g3v0808910, Lj4g3v2190410, Lj1g3v0765590, Lj1g3v0627680, Lj4g3v2731600, Lj2g3v2986040, Lj0g3v0018349, Lj0g3v0247349, Lj0g3v0113419, Lj2g3v1649160, Lj0g3v0217249, Lj3g3v3527140, Lj0g3v0075099, Lj3g3v0302750, Lj0g3v0250519, Lj5g3v1341920, Lj1g3v0114200, Lj0g3v0004699, Lj0g3v0247279,
Lj3g3v2735030, Lj0g3v0073669, Lj1g3v3768310, Lj1g3v1788010, Lj0g3v0089099, Lj0g3v0213019, Lj3g3v2693520, Lj3g3v0429250, Lj0g3v0288489, Lj0g3v0057709, Lj4g3v1388950, Lj0g3v0191639, Lj1g3v2315270, Lj4g3v1202260, Lj1g3v4419910, Lj0g3v0221409, Lj2g3v1437130, Lj1g3v3892340, Lj1g3v2093270, Lj1g3v0416230, Lj6g3v1392460, Lj1g3v2358960, Lj4g3v1316230, Lj6g3v0802300, Lj0g3v0035789,
Lj0g3v0117289, Lj3g3v3376290, Lj0g3v0146759, Lj3g3v2645590, Lj6g3v0040360, Lj0g3v0173809, Lj1g3v4576290, Lj5g3v0866910, Lj6g3v2275110, Lj3g3v0948930, Lj4g3v1303720, Lj1g3v4916370, Lj0g3v0150239, Lj3g3v0894890, Lj1g3v1501540, Lj0g3v0113959, Lj0g3v0148509, Lj1g3v4717300, Lj4g3v2731570.2, Lj0g3v0194429, Lj5g3v0845600, Lj1g3v1787420, Lj0g3v0190869, Lj4g3v0654840, Lj4g3v1880610,
Lj1g3v0682850.5, Lj0g3v0288549, Lj2g3v0913120, Lj0g3v0184549, Lj0g3v0113409, Lj1g3v1786180, Lj1g3v4551280, Lj0g3v0150609, Lj1g3v2295240, Lj0g3v0256779, Lj4g3v2176080, Lj2g3v2974810, Lj0g3v0237699, Lj1g3v0786170, Lj5g3v2258420, Lj0g3v0057689, Lj0g3v0249329, Lj3g3v2315220, Lj5g3v0921140, Lj1g3v0449020, Lj0g3v0219469, Lj1g3v3063970, Lj0g3v0198169, Lj0g3v0178369, Lj5g3v1514670,
Lj0g3v0288369, Lj1g3v0415390, Lj5g3v0627050, Lj1g3v3443750, Lj3g3v2780570, Lj4g3v1154340, Lj6g3v1078120, Lj0g3v0095699, Lj0g3v0283919, Lj1g3v3329860, Lj2g3v2171710, Lj1g3v4327770, Lj2g3v1002590, Lj4g3v1833620, Lj2g3v0764320, Lj0g3v0089599, Lj0g3v0109609, Lj0g3v0081489, Lj5g3v2277390, Lj0g3v0147489, Lj2g3v3413380, Lj0g3v0047589, Lj1g3v3343890, Lj4g3v0683970, Lj0g3v0229909,
Lj4g3v0484870, Lj1g3v3438860, Lj5g3v1722660, Lj0g3v0036119, Lj0g3v0141219, Lj0g3v0033249, Lj5g3v0988590, Lj1g3v1147590, Lj4g3v0485660, Lj0g3v0007759, Lj3g3v0040860, Lj1g3v4081770, Lj2g3v1014230, Lj3g3v2576540, Lj0g3v0262729, Lj5g3v0878230, Lj0g3v0192119, Lj0g3v0274969, Lj4g3v1388230, Lj1g3v0317970, Lj0g3v0103229, Lj2g3v1105350, Lj5g3v0845660, Lj2g3v0636280, Lj0g3v0120649,
Lj1g3v3328970, Lj3g3v3336330, Lj4g3v0098330, Lj0g3v0080499, Lj5g3v0746820, Lj6g3v0936930, Lj0g3v0193569, Lj6g3v1239590, Lj1g3v4862850, Lj0g3v0125489, Lj3g3v2809110, Lj2g3v1349290, Lj0g3v0215119, Lj4g3v2287060, Lj1g3v3370940, Lj0g3v0232509, Lj2g3v1560830, Lj0g3v0269689, Lj3g3v1297370, Lj1g3v1526050, Lj0g3v0202809, Lj6g3v1211760, Lj6g3v1028680, Lj5g3v0630310, Lj1g3v0984110,
Lj4g3v1880830, Lj4g3v1771590, Lj5g3v1208460, Lj5g3v0123230, Lj0g3v0234319, Lj0g3v0242939, Lj3g3v0821330, Lj1g3v3268860, Lj1g3v2253670, Lj2g3v1437120, Lj4g3v0973390, Lj6g3v0433980, Lj0g3v0198619, Lj4g3v1787040, Lj0g3v0103509, Lj1g3v3834050, Lj0g3v0134469, Lj6g3v2006050, Lj0g3v0111709, Lj2g3v1925640, Lj2g3v1090840, Lj3g3v3312880, Lj1g3v3642040.2, Lj0g3v0107069, Lj2g3v1201280,
Lj1g3v2953720, Lj0g3v0206399, Lj4g3v3127450, Lj5g3v0471390, Lj2g3v0636770, Lj4g3v1880940, Lj0g3v0253999, Lj0g3v0198179, Lj2g3v2365770, Lj0g3v0152309, Lj0g3v0122399, Lj3g3v1128880, Lj0g3v0104359, Lj1g3v4830330, Lj2g3v3163980, Lj1g3v4865430, Lj0g3v0274949, Lj0g3v0152939, Lj1g3v0873000, Lj0g3v0167069, Lj2g3v0287050, Lj4g3v1632020, Lj3g3v3752010, Lj0g3v0013299, Lj4g3v0119930,
Lj2g3v0891260, Lj1g3v2581150, Lj0g3v0241299, Lj6g3v1918180, Lj6g3v1752900, Lj5g3v2046070, Lj5g3v1615790, Lj0g3v0288149, Lj0g3v0015729, Lj6g3v1065670, Lj5g3v0196860, Lj6g3v0393220, Lj1g3v2140850, Lj1g3v3846950, Lj0g3v0173949, Lj1g3v2809400, Lj2g3v1215580, Lj4g3v2093710, Lj4g3v1327580, Lj6g3v1707180, Lj3g3v0428850, Lj1g3v1820920, Lj2g3v2002640, Lj4g3v2731630, Lj0g3v0285889,
Lj0g3v0000049, Lj4g3v3098130, Lj0g3v0058679, Lj3g3v0598490, Lj0g3v0185919, Lj2g3v1989180, Lj0g3v0060639, Lj2g3v3339550, Lj6g3v0029960, Lj0g3v0011579, Lj5g3v1853460, Lj0g3v0099429, Lj1g3v1786390, Lj5g3v0614790, Lj4g3v0462510, Lj0g3v0010189, Lj0g3v0165079, Lj2g3v0000320, Lj3g3v0935540, Lj1g3v0131210, Lj0g3v0151509, Lj5g3v0586580, Lj2g3v0044900, Lj0g3v0209509, Lj3g3v1193470,
Lj0g3v0048899, Lj4g3v0768730, Lj2g3v2904720, Lj0g3v0034489, Lj6g3v0521750, Lj1g3v4830320, Lj6g3v1707380, Lj2g3v3101760, Lj0g3v0189749, Lj0g3v0202829, Lj4g3v1880460, Lj0g3v0173079, Lj2g3v0921550, Lj4g3v2375040, Lj0g3v0194739, Lj0g3v0171049, Lj2g3v0934090, Lj0g3v0080269, Lj3g3v0275770, Lj3g3v2210370, Lj1g3v3244640, Lj5g3v1913760, Lj0g3v0097699, Lj0g3v0022889, Lj3g3v2995740,
Lj0g3v0143089, Lj1g3v2417660, Lj1g3v4916300, Lj1g3v2883900, Lj6g3v0227570, Lj0g3v0177809, Lj6g3v0000030, Lj2g3v1080700, Lj0g3v0065489, Lj1g3v1560190, Lj3g3v0548490, Lj1g3v1548800, Lj0g3v0258529, Lj1g3v3642120, Lj5g3v1208450, Lj0g3v0196629, Lj4g3v0166250, Lj2g3v0136410, Lj0g3v0215759, Lj0g3v0006119, Lj0g3v0112369, Lj0g3v0164289, Lj0g3v0096389, Lj3g3v2315210, Lj3g3v3639410,
Lj3g3v0718350, Lj0g3v0060329, Lj2g3v0360220, Lj0g3v0056009, Lj4g3v2136030, Lj1g3v3354100, Lj0g3v0012479, Lj0g3v0241979, Lj6g3v0519470, Lj1g3v5033420, Lj4g3v2172550, Lj4g3v0668280, Lj4g3v0756950, Lj1g3v1525980, Lj0g3v0144059, Lj1g3v3328810, Lj0g3v0107549, Lj4g3v2641060, Lj0g3v0056169, Lj1g3v3557120, Lj1g3v4955240, Lj0g3v0264819, Lj4g3v2645210, Lj0g3v0017889, Lj0g3v0148169,
Lj0g3v0186639, Lj5g3v0769370, Lj0g3v0056329, Lj1g3v4575230, Lj0g3v0058019, Lj2g3v0276760, Lj0g3v0236949, Lj3g3v0744710, Lj0g3v0017049, Lj1g3v1060470, Lj0g3v0271529, Lj1g3v4955340, Lj4g3v1877060, Lj2g3v0146540, Lj5g3v1548850, Lj3g3v3375760, Lj6g3v0156060, Lj0g3v0077399, Lj0g3v0160199, Lj1g3v2315260, Lj2g3v2974800, Lj6g3v0933440, Lj3g3v1739260, Lj4g3v0424260, Lj5g3v0614450,
Lj0g3v0217739, Lj4g3v0211210, Lj3g3v2658860, Lj2g3v0782680, Lj2g3v3086510, Lj6g3v0000150, Lj1g3v4693250, Lj3g3v1407340, Lj1g3v3354110, Lj4g3v1273560, Lj0g3v0089619, Lj5g3v0962360, Lj1g3v1932490, Lj5g3v2063150, Lj1g3v2584590, Lj0g3v0034719, Lj5g3v0670900, Lj3g3v1953470, Lj5g3v0975940, Lj2g3v1988930, Lj5g3v1533550, Lj0g3v0272629, Lj5g3v0876160, Lj0g3v0188579, Lj1g3v4317620,
Lj5g3v1998980, Lj3g3v2062670, Lj0g3v0121789, Lj2g3v0550030, Lj1g3v3182440, Lj4g3v0975430, Lj3g3v2043280, Lj2g3v0360210, Lj4g3v0189990, Lj2g3v0581810, Lj5g3v1015150, Lj3g3v2888560, Lj0g3v0102889, Lj0g3v0033089, Lj0g3v0144959, Lj0g3v0069719, Lj2g3v3070850, Lj2g3v0156840, Lj0g3v0130659, Lj4g3v0210350, Lj0g3v0214629, Lj5g3v2013560, Lj5g3v1529840, Lj3g3v0755290, Lj0g3v0046559,
Lj2g3v1019790, Lj0g3v0201809, Lj0g3v0288559, Lj1g3v2965850, Lj3g3v1411760, Lj1g3v0627580, Lj0g3v0122409, Lj2g3v2001880, Lj0g3v0026879, Lj5g3v0471380, Lj3g3v0339040, Lj1g3v3051570, Lj2g3v1172520, Lj0g3v0283389, Lj5g3v0841320, Lj0g3v0133539, Lj0g3v0237279, Lj1g3v0948530, Lj1g3v0489020, Lj0g3v0228769, Lj4g3v0805600, Lj1g3v0318790, Lj0g3v0239889, Lj3g3v0044260, Lj0g3v0162629,
Lj2g3v3337330, Lj4g3v2135000, Lj3g3v1378270, Lj4g3v0109470, Lj6g3v2275020, Lj2g3v1467800, Lj2g3v0635300, Lj0g3v0086299, Lj2g3v3302440, Lj4g3v1140630, Lj3g3v3188370, Lj0g3v0180929, Lj0g3v0109079, Lj6g3v1691200, Lj3g3v0826130, Lj1g3v2897310, Lj0g3v0262059, Lj4g3v1286180, Lj6g3v0607210, Lj1g3v4238000, Lj0g3v0208129, Lj0g3v0191649, Lj4g3v1201930, Lj0g3v0155279, Lj0g3v0071879,
Lj3g3v2210330, Lj4g3v0450340, Lj5g3v0931500, Lj2g3v0636020, Lj3g3v0397260, Lj1g3v3641900, Lj3g3v3033250, Lj0g3v0124509, Lj0g3v0123459, Lj0g3v0059589, Lj3g3v1789090, Lj0g3v0063869, Lj1g3v2096180, Lj0g3v0003099, Lj0g3v0273619, Lj5g3v0255630, Lj0g3v0146179, Lj0g3v0181999, Lj4g3v2604030, Lj0g3v0186669, Lj0g3v0212289, Lj4g3v0472940, Lj1g3v3102640, Lj0g3v0219899, Lj2g3v2794550,
Lj3g3v1933130, Lj0g3v0057079, Lj5g3v1811610, Lj3g3v0765910, Lj1g3v4765230, Lj2g3v1378760, Lj1g3v4956550, Lj0g3v0286249, Lj0g3v0237249, Lj5g3v2112240, Lj1g3v3116350, Lj1g3v4578980, Lj6g3v0778660, Lj4g3v0620510, Lj3g3v0275790, Lj0g3v0033809, Lj1g3v0395910, Lj1g3v3556870, Lj0g3v0192429, Lj0g3v0087379, Lj0g3v0279729, Lj0g3v0285409, Lj0g3v0196669, Lj1g3v0415350, Lj5g3v1129500,
Lj0g3v0169889, Lj3g3v3200820, Lj5g3v1145140, Lj3g3v2703560, Lj6g3v0773860, Lj3g3v1101590, Lj2g3v0582820, Lj4g3v1910930, Lj0g3v0203039, Lj4g3v1037500, Lj0g3v0229919, Lj1g3v2264950, Lj2g3v2415010, Lj0g3v0068599, Lj3g3v2236830, Lj2g3v2002380, Lj2g3v1069100, Lj1g3v4862660, Lj5g3v0254460, Lj2g3v2003090, Lj6g3v0936980, Lj0g3v0059019, Lj4g3v2375030, Lj3g3v0755150, Lj0g3v0038099,
Lj5g3v2220290, Lj0g3v0062589, Lj2g3v0634940, Lj0g3v0166229, Lj4g3v1896560, Lj6g3v1995810, Lj5g3v1014760, Lj4g3v0422980, Lj1g3v1363270, Lj0g3v0232559, Lj1g3v3642110, Lj3g3v1855790, Lj5g3v1950960, Lj3g3v1101540, Lj4g3v2820070, Lj2g3v1734650, Lj3g3v2309700, Lj4g3v1073560, Lj3g3v2989270, Lj4g3v0409530, Lj0g3v0039779, Lj2g3v1436940, Lj3g3v2576220, Lj0g3v0264459, Lj2g3v2902380,
Lj0g3v0239519, Lj5g3v2166100, Lj1g3v2253650, Lj0g3v0109929, Lj0g3v0046729, Lj0g3v0012699, Lj2g3v1437110, Lj0g3v0280719, Lj1g3v4289010, Lj1g3v0330940, Lj0g3v0016309, Lj5g3v0746850, Lj1g3v2153440, Lj1g3v4578970, Lj0g3v0082509, Lj2g3v0635170, Lj2g3v1277680, Lj2g3v2448240, Lj3g3v0744660, Lj2g3v1903290, Lj0g3v0236929, Lj0g3v0221089, Lj4g3v1329420, Lj0g3v0189049, Lj1g3v4763580,
Lj0g3v0067859, Lj4g3v2263910, Lj2g3v1339000, Lj5g3v0844480, Lj0g3v0044089, Lj1g3v2095990, Lj5g3v2182270, Lj2g3v2843580, Lj6g3v1481360, Lj1g3v2095720, Lj0g3v0135319, Lj5g3v2148210, Lj1g3v1560360, Lj4g3v1236960, Lj0g3v0131569, Lj6g3v0029930, Lj3g3v1403830, Lj4g3v0282380, Lj1g3v4551150, Lj2g3v0632200, Lj5g3v1697530, Lj1g3v4080580, Lj0g3v0076389, Lj4g3v2823370, Lj0g3v0217279,
Lj5g3v1156330, Lj5g3v0841370, Lj5g3v1774570, Lj0g3v0050169, Lj1g3v0318180, Lj3g3v2315510, Lj3g3v0139610, Lj0g3v0279599, Lj0g3v0140349, Lj1g3v4931780, Lj4g3v0073480, Lj6g3v1065880, Lj0g3v0248289, Lj3g3v0950400, Lj0g3v0192839, Lj4g3v1684360, Lj1g3v3975450, Lj2g3v1467790, Lj0g3v0177219, Lj0g3v0195459, Lj2g3v0766620, Lj6g3v1077550, Lj5g3v0889480, Lj1g3v3328940, Lj6g3v0920300,
Lj0g3v0145089, Lj5g3v0085130, Lj1g3v2096170, Lj1g3v4931680, Lj2g3v3372970, Lj3g3v0965610, Lj2g3v1574130, Lj0g3v0222279, Lj3g3v0797320, Lj0g3v0151839, Lj0g3v0099959, Lj0g3v0016149, Lj4g3v0462740, Lj5g3v1371540, Lj2g3v1364790, Lj1g3v2023020, Lj0g3v0256799, Lj3g3v2887070, Lj2g3v0777130, Lj2g3v1024230, Lj5g3v0875550, Lj3g3v3338170, Lj5g3v1207790, Lj0g3v0073409, Lj6g3v2218500,
Lj4g3v2576060, Lj2g3v3362940, Lj2g3v1979700, Lj1g3v1182260, Lj0g3v0015129, Lj3g3v1619410, Lj5g3v0471490, Lj0g3v0218169, Lj0g3v0168279, Lj5g3v0526380, Lj0g3v0092239, Lj0g3v0074429, Lj4g3v2408470, Lj0g3v0120669, Lj0g3v0208119, Lj0g3v0178889, Lj0g3v0093579, Lj4g3v0975500, Lj0g3v0009239, Lj1g3v3354480, Lj4g3v0095160, Lj5g3v0483820, Lj3g3v1591650, Lj4g3v0768700, Lj6g3v1539150,
Lj1g3v4804240, Lj1g3v0414770, Lj2g3v0371710, Lj2g3v0934040, Lj0g3v0119259, Lj5g3v1497870, Lj2g3v2003120, Lj1g3v5020970, Lj0g3v0237289, Lj2g3v1079680, Lj4g3v1108240, Lj0g3v0087389, Lj3g3v1663530, Lj6g3v0773850, Lj0g3v0015969, Lj5g3v1187050, Lj0g3v0070879, Lj1g3v3329350, Lj1g3v1767760, Lj1g3v1060460, Lj4g3v1583850, Lj2g3v3319300, Lj2g3v0777260, Lj1g3v3948030, Lj2g3v1090810,
Lj4g3v1769440, Lj1g3v4081920, Lj4g3v2192550, Lj0g3v0131799, Lj4g3v2366270.2, Lj4g3v0620770, Lj0g3v0037509, Lj3g3v2925240, Lj1g3v4916380, Lj0g3v0190929, Lj0g3v0038569, Lj0g3v0046799, Lj2g3v1195260, Lj0g3v0039279, Lj1g3v0982020, Lj0g3v0220059, Lj0g3v0016439, Lj0g3v0276489, Lj3g3v3082280, Lj3g3v0595280, Lj4g3v2825570, Lj2g3v0911650, Lj0g3v0170629, Lj1g3v5021070, Lj1g3v0411470,
Lj0g3v0139359, Lj6g3v0927320, Lj5g3v0900670, Lj1g3v0270430, Lj1g3v0395840, Lj2g3v2702320, Lj4g3v1335530, Lj0g3v0188449, Lj4g3v0473180, Lj4g3v0484310, Lj1g3v3381240, Lj1g3v0984540, Lj5g3v0962650, Lj1g3v4921060.3, Lj0g3v0283879, Lj3g3v0488430, Lj1g3v3975820, Lj2g3v2599940, Lj2g3v3058630, Lj0g3v0023159, Lj6g3v0497320, Lj0g3v0200959, Lj1g3v2596950, Lj5g3v0706520, Lj2g3v3315670,
Lj1g3v1787890, Lj0g3v0259109, Lj0g3v0033059, Lj1g3v0651960, Lj3g3v0827210, Lj5g3v0391520, Lj4g3v0685430, Lj3g3v0755160, Lj0g3v0016199, Lj1g3v1787430, Lj1g3v4047170, Lj2g3v1370300, Lj3g3v1377970, Lj0g3v0023169, Lj0g3v0077199, Lj0g3v0236149, Lj4g3v0484340, Lj5g3v2112270, Lj0g3v0139079, Lj0g3v0276289, Lj6g3v1694960, Lj5g3v1341940, Lj2g3v2904840, Lj4g3v0269750, Lj1g3v3644330,
Lj1g3v4226720, Lj2g3v2017340, Lj5g3v1601820, Lj1g3v4752940, Lj5g3v0976270, Lj0g3v0193579, Lj0g3v0266369, Lj0g3v0242739, Lj4g3v1329910, Lj4g3v0654690, Lj2g3v0523460, Lj3g3v0339170, Lj0g3v0096329, Lj2g3v0286920, Lj0g3v0184049, Lj0g3v0098509, Lj3g3v3154020, Lj3g3v2210380, Lj0g3v0108499, Lj3g3v3465510, Lj0g3v0204429, Lj2g3v2702330, Lj3g3v3188500, Lj6g3v1915820, Lj0g3v0252239,
Lj1g3v0749140, Lj0g3v0241729, Lj0g3v0021809, Lj0g3v0288059, Lj6g3v1314080, Lj1g3v0052600, Lj1g3v2923180, Lj3g3v1789080, Lj0g3v0127749, Lj2g3v1338990, Lj0g3v0260159, Lj6g3v0814370, Lj1g3v4579420, Lj0g3v0006149, Lj2g3v3261170, Lj6g3v0778650, Lj1g3v0264240, Lj2g3v2659330, Lj4g3v1721940, Lj5g3v0081970, Lj6g3v0634160, Lj1g3v1148630, Lj1g3v3975850, Lj0g3v0019639, Lj4g3v1034180,
Lj0g3v0023139, Lj4g3v0484780, Lj2g3v1195270, Lj0g3v0202379.2, Lj0g3v0050649, Lj1g3v1061510, Lj0g3v0266519, Lj1g3v0318840, Lj0g3v0252579, Lj2g3v2017650, Lj1g3v3642160, Lj1g3v3542700, Lj0g3v0067059, Lj4g3v0136680, Lj3g3v0478130, Lj2g3v0914360, Lj0g3v0016089, Lj4g3v0338470, Lj5g3v1207900, Lj0g3v0162139, Lj3g3v0324650, Lj3g3v0115900, Lj1g3v1386570, Lj0g3v0038579, Lj3g3v0824900,
Lj0g3v0147039, Lj0g3v0039339, Lj2g3v0704970, Lj4g3v2269780, Lj3g3v1061370, Lj3g3v2315520, Lj0g3v0099789, Lj1g3v2313040, Lj0g3v0161449, Lj4g3v1478260, Lj5g3v1697520, Lj5g3v1014690, Lj6g3v0056700, Lj0g3v0023989, Lj0g3v0264199, Lj0g3v0189739, Lj0g3v0125479, Lj2g3v1002600, Lj0g3v0175129, Lj0g3v0120739, Lj2g3v0704960, Lj1g3v2713910, Lj4g3v1287320, Lj2g3v1349260, Lj0g3v0099799,
Lj3g3v0488440, Lj0g3v0190629, Lj6g3v1946220, Lj0g3v0024149, Lj0g3v0227009, Lj1g3v5034570, Lj0g3v0076179, Lj2g3v1536180, Lj1g3v0526490, Lj6g3v1693510, Lj3g3v1407370, Lj0g3v0282369, Lj4g3v1614590, Lj4g3v0149450, Lj2g3v1874600, Lj6g3v2275010, Lj4g3v0353440, Lj2g3v3316680, Lj0g3v0041619, Lj0g3v0125779, Lj0g3v0005799, Lj1g3v0249990, Lj4g3v2215230, Lj2g3v2511060, Lj1g3v0593470,
Lj6g3v1088870, Lj5g3v1207990, Lj5g3v0890560, Lj1g3v3445310, Lj4g3v0336020, Lj2g3v1370290, Lj5g3v0433740, Lj3g3v0563890, Lj0g3v0129469, Lj6g3v1753320, Lj0g3v0284329, Lj5g3v1796880, Lj4g3v2786840, Lj0g3v0275849, Lj0g3v0211329, Lj1g3v0984240, Lj5g3v0817580, Lj0g3v0287329, Lj4g3v1334730, Lj4g3v1920940, Lj5g3v1605680, Lj2g3v0063640, Lj4g3v0282370, Lj2g3v3022840, Lj4g3v2093720,
Lj0g3v0187819, Lj5g3v0508070, Lj0g3v0083939, Lj5g3v0616270, Lj1g3v3870650, Lj1g3v0913110, Lj4g3v2846360, Lj1g3v0016640, Lj0g3v0257509, Lj1g3v4328830, Lj1g3v4717350, Lj6g3v1951750, Lj3g3v1953480, Lj2g3v3106140, Lj1g3v2373550, Lj0g3v0174199, Lj0g3v0041219, Lj4g3v0282360, Lj0g3v0037029, Lj0g3v0056839, Lj1g3v4554730, Lj4g3v1388880, Lj4g3v0120400, Lj4g3v1881150, Lj3g3v2809100,
Lj1g3v3580450, Lj1g3v4955220, Lj0g3v0110919, Lj2g3v0276540, Lj0g3v0260389, Lj2g3v1659250, Lj6g3v1691320, Lj2g3v2878400, Lj5g3v0105860, Lj0g3v0212299, Lj4g3v0484860, Lj5g3v2045080, Lj1g3v0385580, Lj0g3v0031129, Lj0g3v0283379, Lj1g3v3767240, Lj3g3v2315270, Lj3g3v2921020, Lj1g3v3329540, Lj1g3v3834010, Lj3g3v0965760, Lj5g3v1145180, Lj3g3v1665810, Lj0g3v0282139, Lj1g3v0317960,
Lj1g3v2965840, Lj3g3v1665820, Lj1g3v0244500, Lj1g3v2268340, Lj0g3v0198569, Lj0g3v0154979, Lj6g3v0521740, Lj4g3v1333370, Lj5g3v0868350, Lj1g3v4590990, Lj0g3v0119809, Lj4g3v1073550, Lj0g3v0136019, Lj2g3v2726500, Lj4g3v1682020, Lj1g3v3594930, Lj1g3v2580800, Lj0g3v0124499, Lj1g3v4069200, Lj1g3v4434220, Lj0g3v0196379, Lj0g3v0023119, Lj1g3v0898890, Lj4g3v2717180, Lj3g3v1652360,
Lj0g3v0139069, Lj0g3v0022989, Lj4g3v1217170, Lj3g3v2185870, Lj0g3v0283369, Lj6g3v1880050, Lj0g3v0174149, Lj4g3v2023900, Lj1g3v3183500, Lj2g3v3007580, Lj2g3v0252260, Lj0g3v0272399, Lj4g3v2225710, Lj1g3v0095240, Lj1g3v0705330, Lj0g3v0022459, Lj2g3v1670880, Lj0g3v0249119, Lj2g3v2522130, Lj1g3v0415250, Lj5g3v0976260, Lj3g3v3375900, Lj3g3v1642270, Lj5g3v0931420, Lj4g3v1287250,
Lj0g3v0082239, Lj3g3v1407550, Lj0g3v0103379, Lj0g3v0253779, Lj4g3v0484760, Lj5g3v1548890, Lj3g3v0257330, Lj1g3v2253660, Lj2g3v2017640, Lj0g3v0173959, Lj5g3v2013590, Lj5g3v0706440, Lj0g3v0031179, Lj1g3v0249950, Lj1g3v4765140, Lj2g3v1414980, Lj6g3v0936940, Lj5g3v0712260, Lj0g3v0273939, Lj0g3v0024239, Lj3g3v1855600, Lj1g3v2313050, Lj0g3v0111899, Lj1g3v1289060, Lj0g3v0084419,
Lj0g3v0088459, Lj1g3v1966220, Lj3g3v1680440, Lj4g3v2267460, Lj5g3v0433520, Lj1g3v3329320, Lj0g3v0153539, Lj1g3v2938430, Lj1g3v4830470, Lj1g3v3116570, Lj5g3v0614440, Lj0g3v0048499, Lj0g3v0109879, Lj0g3v0147709, Lj0g3v0046629, Lj0g3v0185969, Lj3g3v1983620, Lj0g3v0242079, Lj3g3v2317910, Lj0g3v0185979, Lj1g3v1207820, Lj1g3v3381270, Lj1g3v0841410, Lj1g3v1289220, Lj2g3v3302430,
Lj1g3v3642150, Lj3g3v0824690, Lj1g3v0414780, Lj5g3v2298240, Lj0g3v0085909, Lj5g3v2166190, Lj3g3v0428710, Lj0g3v0114059, Lj2g3v0039320, Lj0g3v0033649, Lj2g3v1378680, Lj4g3v2093590, Lj3g3v3053350, Lj5g3v1415240, Lj1g3v1598120, Lj3g3v1378280, Lj1g3v2838150, Lj4g3v0934540, Lj6g3v0753200, Lj1g3v2557420, Lj5g3v0900850, Lj3g3v0478190, Lj0g3v0018359, Lj4g3v1833570, Lj0g3v0089259,
Lj3g3v0964180, Lj1g3v2065420, Lj0g3v0140319, Lj0g3v0257049, Lj0g3v0235029, Lj0g3v0234929, Lj0g3v0265349, Lj4g3v1023150, Lj3g3v2318310, Lj0g3v0022919, Lj0g3v0195119, Lj1g3v1363340, Lj1g3v1387050, Lj1g3v0672370, Lj5g3v0255580, Lj5g3v2258360, Lj1g3v4657820, Lj1g3v4317600, Lj1g3v3641850, Lj3g3v1983550, Lj4g3v2604710, Lj2g3v2843640, Lj2g3v1252720, Lj0g3v0199459, Lj5g3v1004350,
Lj0g3v0211039, Lj1g3v3870660, Lj4g3v2092580, Lj0g3v0034079, Lj0g3v0225279, Lj3g3v2848750, Lj2g3v1647690, Lj3g3v0797420, Lj4g3v2826850, Lj0g3v0246579, Lj3g3v0951050, Lj0g3v0045419, Lj1g3v2671450, Lj0g3v0174799, Lj4g3v1389460, Lj1g3v2996640, Lj1g3v4538800, Lj1g3v2110470, Lj0g3v0268999, Lj6g3v1319720, Lj4g3v1334790, Lj0g3v0080489, Lj1g3v0250080, Lj0g3v0286069, Lj0g3v0110619,
Lj0g3v0250649, Lj5g3v0529230, Lj1g3v2184220, Lj4g3v2576100, Lj3g3v1475650, Lj0g3v0008459, Lj1g3v4515900, Lj6g3v0469650, Lj0g3v0191989, Lj0g3v0010989, Lj0g3v0257379, Lj4g3v0669830, Lj5g3v2288910, Lj5g3v2147200, Lj5g3v2147060, Lj0g3v0124469, Lj3g3v0429330, Lj2g3v0632270, Lj1g3v3051580, Lj5g3v0109810, Lj3g3v0428410, Lj0g3v0153249, Lj2g3v1389140, Lj0g3v0134709, Lj4g3v2363090,
Lj1g3v0415680, Lj5g3v0630160, Lj2g3v1389150, Lj0g3v0021379, Lj1g3v1788020, Lj2g3v1670730, Lj5g3v0509670, Lj1g3v3040490, Lj0g3v0178959, Lj1g3v0263090, Lj0g3v0284569, Lj2g3v1536200, Lj1g3v1548700, Lj0g3v0245119, Lj1g3v2432910
